Organism: Avicennia marina
Source: MapMan bin assignment (PLAZA 5.0)

Genes assigned to this bin (2):
- MSTRG.16544
- MSTRG.5246

MapMan bin: Protein homeostasis > ubiquitin-proteasome system > ubiquitin-fold protein deconjugation > RUB deconjugation > COP9 signalosome complex > component CSN8
Identifier: 19.2.3.3.1.8
Parent bin: Protein homeostasis > ubiquitin-proteasome system > ubiquitin-fold protein deconjugation > RUB deconjugation > COP9 signalosome complex
